Organism: Panicum hallii
Source: MapMan bin assignment (PLAZA 5.0)

Genes assigned to this bin (1):
- Pahal.3G269300

MapMan bin: Amino acid metabolism > biosynthesis > shikimate family > phenylalanine and tyrosine > prephenate aminotransferase (PPA-AT)
Identifier: 4.1.5.2.2
Parent bin: Amino acid metabolism > biosynthesis > shikimate family > phenylalanine and tyrosine
